Integrated stress response (ISR) signaling pathway - Lactococcus taiwanensis
KEGG pathway lti04156
Organism: Lactococcus taiwanensis (Prokaryotes > Bacteria > Bacilli > Lactococcus)
Projected from a reference pathway through KEGG orthologs, so not all of it need apply to this organism.
Class: Cellular Processes > Cell growth and death

## Genes
JW886_01160: tRNA-Met [K14230]
JW886_03300: tRNA-Met [K14230]
JW886_03305: tRNA-Ile [K14230]
JW886_03895: tRNA-Met [K14230]
JW886_07430: tRNA-Ile [K14230]
JW886_07445: tRNA-Ile [K14230]
dnaK (JW886_05035): molecular chaperone DnaK [K04043]
groL (JW886_02875): chaperonin GroEL [K04077; EC 5.6.1.7]
